One subsystem of EMBL GEMs Segniliparus rugosus ATCC BAA 974, a genome-scale metabolic model of Segniliparus rugosus ATCC BAA 974: 20 reactions and 21 genes.
The model file names no subsystems; reactions are grouped by the subsystem or pathway that their identifiers have in BiGG, VMH, KEGG or MetaCyc, so a group may be only a fragment of its pathway.

- D-Erythrose 4-phosphate + H2O + Phosphoenolpyruvate -> 2-Dehydro-3-deoxy-D-arabino-heptonate 7-phosphate + Phosphate in the cytosol. 3-deoxy-D-arabino-heptulosonate 7-phosphate synthetase (EC 2.5.1.54), encoded by WP_007466979.1 or WP_007467977.1.
- 2-Dehydro-3-deoxy-D-arabino-heptonate 7-phosphate -> 3-Dehydroquinate + Phosphate in the cytosol. 3-dehydroquinate synthase (EC 4.2.3.4), encoded by WP_007470850.1.
- 3-Dehydroquinate -> 3-Dehydroshikimate + H2O in the cytosol. 3-dehydroquinate dehydratase, irreversible (EC 4.2.1.10), encoded by WP_007470947.1.
- 3-Dehydroshikimate + H+ + NADPH <-> NADP+ + Shikimate in the cytosol. Shikimate dehydrogenase (EC 1.1.1.282), encoded by WP_021030899.1.
- ATP + Shikimate -> ADP + H+ + Shikimate 5-phosphate in the cytosol. Shikimate kinase (EC 2.7.1.71), encoded by WP_007470848.1.
- Phosphoenolpyruvate + Shikimate 5-phosphate <-> 5-O-(1-Carboxyvinyl)-3-phosphoshikimate + Phosphate in the cytosol. 3-phosphoshikimate 1-carboxyvinyltransferase (EC 2.5.1.19), encoded by WP_040584667.1.
- 5-O-(1-Carboxyvinyl)-3-phosphoshikimate -> Chorismate + Phosphate in the cytosol. Chorismate synthase (EC 4.2.3.5), encoded by WP_007470846.1.
- Chorismate + L-Glutamine -> Anthranilate + L-Glutamate + H+ + Pyruvate in the cytosol. Anthranilate synthase (EC 4.1.3.27), encoded by WP_040584645.1.
- Anthranilate + 5-Phospho-alpha-D-ribose 1-diphosphate -> Diphosphate + N-(5-Phospho-D-ribosyl)anthranilate in the cytosol. Anthranilate phosphoribosyltransferase (EC 2.4.2.18), encoded by WP_007467963.1.
- N-(5-Phospho-D-ribosyl)anthranilate -> 1-(2-Carboxyphenylamino)-1-deoxy-D-ribulose 5-phosphate in the cytosol. Phosphoribosylanthranilate isomerase (irreversible) (EC 5.3.1.24), encoded by WP_021030201.1.
- 1-(2-Carboxyphenylamino)-1-deoxy-D-ribulose 5-phosphate + H+ -> C'-(3-Indolyl)-glycerol 3-phosphate + CO2 + H2O in the cytosol. Indole-3-glycerol-phosphate synthase (EC 4.1.1.48), encoded by WP_007469784.1.
- C'-(3-Indolyl)-glycerol 3-phosphate + L-Serine -> Glyceraldehyde 3-phosphate + H2O + L-Tryptophan in the cytosol. Tryptophan synthase (indoleglycerol phosphate) (EC 4.2.1.20), encoded by WP_007469779.1 and WP_007469781.1.
- C'-(3-Indolyl)-glycerol 3-phosphate -> Glyceraldehyde 3-phosphate + Indole in the cytosol. Tryptophan synthase (indoleglycerol phosphate) (EC 4.2.1.20), encoded by WP_007469779.1 and WP_007469781.1.
- Indole + L-Serine -> H2O + L-Tryptophan in the cytosol. Tryptophan synthase (indole) (EC 4.2.1.20), encoded by WP_007469779.1 and WP_007469781.1.
- 2-Oxoglutarate + L-Phenylalanine <-> L-Glutamate + Phenylpyruvate in the cytosol. Phenylalanine transaminase (EC 2.6.1.9), encoded by WP_007467585.1 or WP_021030817.1 or WP_021030906.1 or WP_040584665.1.
- 2-Oxoglutarate + L-Tyrosine <-> 3-(4-Hydroxyphenyl)pyruvate + L-Glutamate in the cytosol. Tyrosine transaminase (EC 2.6.1.1, 2.6.1.5, 2.6.1.57), encoded by WP_007467585.1 or WP_021030817.1 or WP_040584665.1.
- Chorismate -> Prephenate in the cytosol. Chorismate mutase (EC 5.4.99.5), no gene assigned.
- NAD+ + Prephenate -> 3-(4-Hydroxyphenyl)pyruvate + CO2 + NADH in the cytosol. Prephenate dehydrogenase (EC 1.3.1.12), encoded by WP_007469935.1.
- H+ + Prephenate -> CO2 + H2O + Phenylpyruvate in the cytosol. Prephenate dehydratase (EC 4.2.1.91), encoded by WP_021030104.1.
- H+ + Indolepyruvate <-> CO2 + Indole 3 acetaldehyde in the cytosol. Indole 3 pyruvate decarboxylase (EC 4.1.1.74), encoded by WP_007469314.1.

Genes: WP_007467963.1, WP_040584645.1, WP_007470846.1, WP_007466979.1, WP_007467977.1, WP_007470850.1, WP_007470947.1, WP_007469784.1, WP_007469314.1, WP_007467585.1, WP_021030817.1, WP_021030906.1, WP_040584665.1, WP_007469935.1, WP_021030104.1, WP_021030201.1, WP_040584667.1, WP_021030899.1, WP_007470848.1, WP_007469779.1, WP_007469781.1

Subsystem: Tyrosine, Tryptophan, and Phenylalanine Metabolism